Organism: Alcanivorax sediminis. Proteins placed by automatic annotation (unreviewed entries).

Sub-pathway: glycine from L-serine
Step 1 of 1: glycine hydroxymethyltransferase (EC 2.1.2.1). Genes: glyA (GFN93_06445, A0A6N7LRR6)
  (6R)-5,10-methylene-5,6,7,8-tetrahydrofolate + glycine + H2O = (6S)-5,6,7,8-tetrahydrofolate + L-serine [RHEA:15481]

Pathway: glycine biosynthesis (amino-acid biosynthesis) in Alcanivorax sediminis.
